L-cysteine biosynthesis in Methylocaldum marinum

Class: Amino-acid biosynthesis. Proteins placed by automatic annotation (unreviewed entries).

Sub-pathway: L-cysteine from L-serine
Step 2 of 2: cysteine synthase (EC 2.5.1.47). Genes: sS8_2231 (A0A250KR78), sS8_5171 (A0A250KZI1)
  O-acetyl-L-serine + hydrogen sulfide = L-cysteine + acetate [RHEA:14829]
